Pathway: Motor proteins - Drepanopeziza brunnea
KEGG pathway mbe04814
Organism: Drepanopeziza brunnea (Eukaryotes > Fungi > Ascomycetes > Leotiomycetes)
Derived from the reference map by orthology, which does not show that the pathway is active here.
Class: Cellular Processes > Cell motility

## Genes
- MBM_01981: dynein heavy chain [K10413]
- MBM_00170: WD domain-containing protein [K10415]
- MBM_09356: dynein family protein [K10416]
- MBM_03399: dynein light chain type 1 [K10418]
- MBM_02643: CAP-Gly domain-containing protein [K04648]
- MBM_09444: dynactin p62 family protein [K10426]
- MBM_09102: dynactin [K10427]
- MBM_07022: transferase hexapeptide domain protein [K10428]
- MBM_07993: actin-like protein [K16575]
- MBM_06484: F-actin-capping protein subunit alpha [K10364]
- MBM_02424: F-actin capping protein beta subunit [K10365]
- MBM_02293: M protein repeat protein [K16536]
- MBM_04367: alpha-tubulin [K07374]
- MBM_01468: tubulin alpha chain [K07374]
- MBM_05801: tubulin beta chain [K07375]
- MBM_00490: tubulin gamma chain [K10389]
- MBM_01632: kinesin heavy chain [K10396; EC 5.6.1.3]
- MBM_08895: kinesin [K10392]
- MBM_00904: kinesin [K10398]
- MBM_02576: kinesin motor domain-containing protein [K11498]
- MBM_03872: kinesin [K10401]
- MBM_04419: kinesin [K10405; EC 5.6.1.4]
- MBM_03444: putative Myosin-1 [K10356]
- MBM_08256: myosin-2 [K10357]
- MBM_07649: myosin type II heavy chain [K10352]
- MBM_03210: actin [K10355]
- MBM_05399: actin lateral-binding protein [K17945]
